Propanoate metabolism in Bacteroides uniformis ERR2230106
Subsystem of AGORA2 Bacteroides uniformis ERR2230106, a genome-scale metabolic model of Bacteroides uniformis ERR2230106, version 2.01. It holds 6 reactions and 13 genes.

- Acetoacetate + ATP + Coenzyme A => Acetoacetyl-CoA + AMP + Diphosphate in the cytosol. Acetoacetyl Coenzyme A:Acetate Coa-Transferase (EC 6.2.1.16), encoded by (ERR2230106.contigs.RAST.CDS.732 or ERR2230106.contigs.RAST.CDS.2428 or ERR2230106.contigs.RAST.CDS.995 or ERR2230106.contigs.RAST.CDS.2060 or ERR2230106.contigs.RAST.CDS.4074 or ERR2230106.contigs.RAST.CDS.3903 or ERR2230106.contigs.RAST.CDS.2227) and unknown gene.
- Succinyl-CoA <=> (R)-methylmalonyl-CoA(5-) in the cytosol. Methylmalonyl-CoA mutase (EC 5.4.99.2), encoded by ERR2230106.contigs.RAST.CDS.3543 or ERR2230106.contigs.RAST.CDS.3542.
- (R)-methylmalonyl-CoA(5-) <=> (S)-methylmalonyl-CoA(5-) in the cytosol. methylmalonyl-CoA epimerase (EC 5.1.99.1), encoded by ERR2230106.contigs.RAST.CDS.1782.
- 2-Oxobutanoate + Coenzyme A => Formate + Propanoyl-CoA in the cytosol. 2-Oxobutanoate formate lyase (EC 2.3.1.54), encoded by ERR2230106.contigs.RAST.CDS.1223.
- hydrogenphosphate + Propanoyl-CoA => Coenzyme A + Propanoyl phosphate in the cytosol. Phosphate acetyltransferase (EC 2.3.1.8), encoded by ERR2230106.contigs.RAST.CDS.1366.
- ADP + Propanoyl phosphate <=> ATP + Propionate in the cytosol. Propionate kinase (EC 2.7.2.1), encoded by ERR2230106.contigs.RAST.CDS.1367.

Genes: ERR2230106.contigs.RAST.CDS.732, ERR2230106.contigs.RAST.CDS.2428, ERR2230106.contigs.RAST.CDS.995, ERR2230106.contigs.RAST.CDS.2060, ERR2230106.contigs.RAST.CDS.4074, ERR2230106.contigs.RAST.CDS.3903, ERR2230106.contigs.RAST.CDS.2227, ERR2230106.contigs.RAST.CDS.1782, ERR2230106.contigs.RAST.CDS.3543, ERR2230106.contigs.RAST.CDS.3542, ERR2230106.contigs.RAST.CDS.1223, ERR2230106.contigs.RAST.CDS.1367, ERR2230106.contigs.RAST.CDS.1366